Organism: Simplicispira hankyongi. Proteins placed by automatic annotation (unreviewed entries).

Member: anhydro-N-acetylmuramic acid kinase (EC 2.7.1.170). Genes: anmK (D3F03_15605, A0A398C2R2)
  1,6-anhydro-N-acetyl-beta-muramate + ATP + H2O = N-acetyl-D-muramate 6-phosphate + ADP + H(+) [RHEA:24952]
Member: UDP-N-acetylmuramate L-alanyl-gamma-D-glutamyl-meso-2,6-diaminoheptanedioate ligase (EC 6.3.2.45). Genes: mpl (D3F03_08895, A0A398C5Q6)
  UDP-N-acetyl-alpha-D-muramate + L-alanyl-gamma-D-glutamyl-meso-2,6-diaminopimelate + ATP = UDP-N-acetyl-alpha-D-muramoyl-L-alanyl-gamma-D-glutamyl-meso-2,6-diaminopimelate + ADP + phosphate + H(+) [RHEA:29563]
Other members. Genes: nagZ (D3F03_05810, A0A398CJE8)

Pathway: peptidoglycan recycling (cell wall biogenesis) in Simplicispira hankyongi.
